# Glyoxylate and dicarboxylate metabolism - Azotobacter vinelandii DJ
KEGG pathway avn00630
Organism: Azotobacter vinelandii DJ (Prokaryotes > Bacteria > other Gammaproteobacteria > Azotobacter)
Genes are placed on KEGG's reference pathway by orthology. The organism may not use every step.
Class: Metabolism > Carbohydrate metabolism

Glyoxylate cycle (module M00012, partly present):
Step 1: Acetyl-CoA + Oxaloacetate <=> Citrate. Citrate + CoA <=> Acetyl-CoA + H2O + Oxaloacetate (R00351, EC 2.3.3.1). Catalysed by citrate synthase: gltA (Avin_29820).
Step 2: Citrate <=> cis-Aconitate. Citrate <=> cis-Aconitate + H2O (R01325, EC 4.2.1.3). Catalysed by aconitate hydratase: acnA (Avin_20040); aconitate hydratase 2 / 2-methylisocitrate dehydratase: acnB (Avin_23470).
Step 3: cis-Aconitate <=> Isocitrate. Isocitrate <=> cis-Aconitate + H2O (R01900, EC 4.2.1.3). Catalysed by aconitate hydratase: acnA; aconitate hydratase 2 / 2-methylisocitrate dehydratase: acnB.
Step 4: Isocitrate => Glyoxylate. Isocitrate <=> Succinate + Glyoxylate (R00479, EC 4.1.3.1). Catalysed by isocitrate/methylisocitrate lyase: Avin_28420.
Step 5: Acetyl-CoA + Glyoxylate <=> (S)-Malate. (S)-Malate + CoA <=> Acetyl-CoA + H2O + Glyoxylate (R00472, EC 2.3.3.9). Catalysed by malate synthase: glcB (Avin_43290), glcB (Avin_05920).
Step 6: (S)-Malate <=> Oxaloacetate. Reaction R00342. No gene is listed for this step.

Further reactions:
* Acetyl-CoA => Acetoacetyl-CoA. 2 Acetyl-CoA <=> CoA + Acetoacetyl-CoA (R00238, EC 2.3.1.9). Catalysed by acetyl-CoA C-acetyltransferase: aat1 (Avin_14260), Avin_07370, Avin_17360, Avin_22240, Avin_16380, phbA (Avin_23640).
* Acetoacetyl-CoA => (R)-3-Hydroxybutanoyl-CoA. (R)-3-Hydroxybutanoyl-CoA + NADP+ <=> Acetoacetyl-CoA + NADPH + H+ (R01977, EC 1.1.1.36). Catalysed by acetoacetyl-CoA reductase: phbB (Avin_23650).
* 2-Phosphoglycolate => Glycolate. 2-Phosphoglycolate + H2O <=> Glycolate + Orthophosphate (R01334, EC 3.1.3.18). Catalysed by phosphoglycolate phosphatase: Avin_14840, gph (Avin_46650).
* Glycolate + Oxygen <=> Glyoxylate + Hydrogen peroxide (R00475, EC 1.1.3.15). Catalysed by glycolate dehydrogenase FAD-linked subunit: glcD (Avin_43330); glycolate dehydrogenase FAD-binding subunit: glcE (Avin_43320); glycolate dehydrogenase iron-sulfur subunit: glcF (Avin_43310).
* Hydrogen peroxide => Oxygen. 2 Hydrogen peroxide <=> Oxygen + 2 H2O (R00009, EC 1.11.1.6). Catalysed by catalase: Avin_47920.
* Glycine => L-Serine. 5,10-Methylenetetrahydrofolate + Glycine + H2O <=> Tetrahydrofolate + L-Serine (R00945, EC 2.1.2.1). Catalysed by glycine hydroxymethyltransferase: glyA (Avin_40970).
* Hydroxypyruvate => D-Glycerate. D-Glycerate + NAD+ <=> Hydroxypyruvate + NADH + H+ (R01388, EC 1.1.1.29, 1.1.1.81). Catalysed by glycerate dehydrogenase: Avin_41230; glyoxylate/hydroxypyruvate/2-ketogluconate reductase: Avin_30550.
* Hydroxypyruvate => D-Glycerate. D-Glycerate + NADP+ <=> Hydroxypyruvate + NADPH + H+ (R01392, EC 1.1.1.79, 1.1.1.81). Catalysed by glyoxylate/hydroxypyruvate/2-ketogluconate reductase: Avin_30550.
* Glycine => Ammonia. Glycine + Tetrahydrofolate + NAD+ <=> 5,10-Methylenetetrahydrofolate + Ammonia + CO2 + NADH + H+ (R01221, EC 1.4.1.27). Catalysed by glycine cleavage system P protein (glycine dehydrogenase): gcvP1 (Avin_47260), gcvP2 (Avin_26020); dihydrolipoyl dehydrogenase: lpdA (Avin_29750); glycine cleavage system T protein (aminomethyltransferase): gcvT3 (Avin_26050), gcvT (Avin_47280), gcvT2 (Avin_31840); glycine cleavage system H protein: gcvH (Avin_47270).
* Glyoxylate => 2-Hydroxy-3-oxopropanoate. 2 Glyoxylate <=> 2-Hydroxy-3-oxopropanoate + CO2 (R00013, EC 4.1.1.47). Catalysed by tartronate-semialdehyde synthase: gcl (Avin_43400).
* Formate <=> CO2. Formate + NAD+ <=> H+ + CO2 + NADH (R00519, EC 1.17.1.9). Catalysed by formate dehydrogenase major subunit: fdhA (Avin_03810); formate dehydrogenase iron-sulfur subunit: fdhH (Avin_03820); formate dehydrogenase subunit gamma: fdhI (Avin_03830).
* Glycolaldehyde <=> Glycolate. Glycolaldehyde + NAD+ + H2O <=> Glycolate + NADH + H+ (R01333, EC 1.2.1.21). Catalysed by lactaldehyde dehydrogenase / glycolaldehyde dehydrogenase: aldB (Avin_09240).
* Glycolate <=> Glyoxylate. Glycolate + NADP+ <=> Glyoxylate + NADPH + H+ (R00465, EC 1.1.1.79). Catalysed by glyoxylate/hydroxypyruvate/2-ketogluconate reductase: Avin_30550.
* Glycolate => Glyoxylate. Glycolate + Acceptor <=> Glyoxylate + Reduced acceptor (R00476, EC 1.1.99.14). Catalysed by glycolate dehydrogenase FAD-linked subunit: glcD; glycolate dehydrogenase FAD-binding subunit: glcE; glycolate dehydrogenase iron-sulfur subunit: glcF.
* Glycolate <=> Glyoxylate. Glycolate + NAD+ <=> Glyoxylate + NADH + H+ (R00717, EC 1.1.1.29). Catalysed by glycerate dehydrogenase: Avin_41230.
* L-Glutamate => L-Glutamine. ATP + L-Glutamate + Ammonia <=> ADP + Orthophosphate + L-Glutamine (R00253, EC 6.3.1.2). Catalysed by glutamine synthetase: Avin_34400, glnA (Avin_45850), spuB (Avin_48860), Avin_48880.
* Hydroxypyruvate <=> 2-Hydroxy-3-oxopropanoate (R01394, EC 5.3.1.22). Catalysed by hydroxypyruvate isomerase: Avin_43410, Avin_19810, Avin_31430.
* D-Glycerate <=> 2-Hydroxy-3-oxopropanoate. D-Glycerate + NAD+ <=> 2-Hydroxy-3-oxopropanoate + NADH + H+ (R01745, EC 1.1.1.60). Catalysed by 2-hydroxy-3-oxopropionate reductase: garR (Avin_43420).
* D-Glycerate <=> 2-Hydroxy-3-oxopropanoate. D-Glycerate + NADP+ <=> 2-Hydroxy-3-oxopropanoate + NADPH + H+ (R01747, EC 1.1.1.60). Catalysed by 2-hydroxy-3-oxopropionate reductase: garR.
* D-Glycerate => 2-Phospho-D-glycerate. D-Glycerate + ATP <=> 2-Phospho-D-glycerate + ADP (R08572, EC 2.7.1.165). Catalysed by glycerate 2-kinase: yhaD (Avin_43390).
* Acetate => Acetyl-CoA. ATP + Acetate + CoA <=> AMP + Diphosphate + Acetyl-CoA (R00235, EC 6.2.1.1). Catalysed by acetyl-CoA synthetase: acsA1 (Avin_34530), acsA2 (Avin_42750).
* (R,R)-Tartaric acid <=> Oxaloacetate. (R,R)-Tartaric acid <=> Oxaloacetate + H2O (R00339, EC 4.2.1.32). Catalysed by L(+)-tartrate dehydratase alpha subunit: ttdA (Avin_31200); L(+)-tartrate dehydratase beta subunit: ttdB (Avin_31190).
* 4-Hydroxy-2-oxoglutarate <=> Pyruvate + Glyoxylate (R00470, EC 4.1.3.42). Catalysed by 2-dehydro-3-deoxyphosphogluconate aldolase / (4S)-4-hydroxy-2-oxoglutarate aldolase: Avin_34340, eda-2 (Avin_15720), eda-1 (Avin_27250).
* N-Formylderivatives => Formate. N-Formyl-L-glutamate + H2O <=> Formate + L-Glutamate (R00525, EC 3.5.1.68). Catalysed by N-formylglutamate deformylase: hutG (Avin_26150).
* N-Formylderivatives => Formate. 10-Formyltetrahydrofolate + H2O <=> Formate + Tetrahydrofolate (R00944, EC 3.5.1.10). Catalysed by formyltetrahydrofolate deformylase: purU (Avin_38280).

Compounds on the reference map, across all species:
Oxygen; CO2; Ammonia; Pyruvate; Acetyl-CoA; L-Glutamate; 2-Oxoglutarate; Hydrogen peroxide; Acetate; Oxaloacetate; Glycine; Succinate; Glyoxylate; Formate; L-Glutamine; L-Serine; Succinyl-CoA; Propanoyl-CoA; Glycerone phosphate; Butanoyl-CoA; (S)-Malate; Citrate; Glycolate; Hydroxypyruvate; 3-Phospho-D-glycerate; Oxalate; D-Glycerate; Glycolaldehyde; Isocitrate; Oxalyl-CoA; Acetoacetyl-CoA; cis-Aconitate; meso-Tartaric acid; 2-Phospho-D-glycerate; (S)-Methylmalonyl-CoA; Formyl-CoA; Crotonoyl-CoA; Pentanoyl-CoA; (R,R)-Tartaric acid; Dihydroxyfumarate; 2-Phosphoglycolate; 4-Hydroxy-2-oxoglutarate; 2-Hydroxy-3-oxopropanoate; D-Ribulose 1,5-bisphosphate; (R)-Methylmalonyl-CoA; Ethylene glycol; Mesaconate; 3-Ethylmalate; 3-Oxalomalate; 3-Propylmalate; Formyl phosphate; 2-Hydroxy-3-oxoadipate; 2-Hydroxy-3-oxosuccinate; trans-2,3-Epoxysuccinate; (R)-3-Hydroxybutanoyl-CoA; L-threo-3-Methylaspartate; L-Malyl-CoA; L-erythro-3-Methylmalyl-CoA; 2-Methylfumaryl-CoA; N-Formylderivatives; (2S)-Ethylmalonyl-CoA; (2S)-Methylsuccinyl-CoA; (2R)-Ethylmalonyl-CoA; D-Ribulose 1-phosphate

Modules complete in this genome:
* Glycine cleavage system (M00621)

Related pathways:
* Glycolysis / Gluconeogenesis; Citrate cycle (TCA cycle); Pentose phosphate pathway; Ascorbate and aldarate metabolism; Fatty acid degradation; Purine metabolism; Alanine, aspartate and glutamate metabolism; Glycine, serine and threonine metabolism; Pyruvate metabolism; Carbon fixation by Calvin cycle; Vitamin B6 metabolism; Nitrogen metabolism
